Fructose and mannose metabolism in Chryseobacterium arthrosphaerae
Subsystem of 651561.15 (emmamglass/ProbioticsAndWomensHealth), a genome-scale metabolic model of Chryseobacterium arthrosphaerae. It holds 11 reactions and 17 genes.
The model file names no subsystems; reactions are grouped by the subsystem or pathway that their identifiers have in BiGG, VMH, KEGG or MetaCyc, so a group may be only a fragment of its pathway.
Gene identifiers with a prefix, such as carh:EGY05_22085, appear to be sequence matches in KEGG and can belong to other species.

- D-Mannose1-phosphate + GTP -> GDP-mannose + PPi in the cytosol. Mannose-1-Phosphate Guanylyltransferase (EC 2.7.7.13), encoded by carh:EGY05_22085 or wvi:Weevi_1896 or ful:C4N20_04100.
- GDP-mannose -> GDP-4-dehydro-D-rhamnose + H2O in the cytosol. GDP-D-mannose 4,6-dehydratase (EC 4.2.1.47), encoded by carh:EGY05_23595.
- NADPH + H+ + GDP-4-dehydro-D-rhamnose <-> GDP-L-fucose + NADP in the cytosol. GDP-L-fucose synthase (EC 1.1.1.271), encoded by carh:EGY05_23600.
- Levan + H2O <-> D-Fructose in the cytosol. beta-D-Fructan fructohydrolase (EC 3.2.1.80), encoded by marf:CJ739_2575 or chz:CHSO_3355.
- D-Fructose + ATP <-> ADP + H+ + 6-O-phosphonato-beta-D-fructofuranose in the cytosol. ATP:D-fructose 6-phosphotransferase (EC 2.7.1.1, 2.7.1.4), encoded by chrs:EAG08_00680 or carh:EGY05_11760 or carh:EGY05_03855.
- D-mannose-6-phosphate <-> 6-O-phosphonato-beta-D-fructofuranose in the cytosol. D-mannose-6-phosphate aldose-ketose-isomerase (EC 5.3.1.8), encoded by carh:EGY05_23140.
- D-Mannitol + NAD <-> NADH + H+ + D-Fructose in the cytosol. D-Mannitol:NAD+ 2-oxidoreductase (EC 1.1.1.11, 1.1.1.124, 1.1.1.138), encoded by chh:A0O34_16225.
- D-fructose-1-phosphate <-> Glycerone-phosphate + D-Glyceraldehyde in the cytosol. D-Fructose 1-phosphate D-glyceraldehyde-3-phosphate-lyase (EC 4.1.2.13), encoded by carh:EGY05_22170.
- D-Mannose1-phosphate <-> D-mannose-6-phosphate in the cytosol. D-Mannose 6-phosphate 1,6-phosphomutase (EC 5.4.2.8), encoded by carh:EGY05_21595.
- D-Allose 6-phosphate <-> Allulose 6-phosphate in the cytosol. D-Allose-6-Phosphate Aldose-Ketose-Isomerase (EC 5.3.1.-), encoded by carh:EGY05_21825 or pcay:FRD00_24375.
- L-Fucose + NAD <-> L-Fucono-1,5-lactone + NADH + H+ in the cytosol. L-fucose:NAD+ 1-oxidoreductase (EC 1.1.1.122), encoded by carh:EGY05_09370.